MapMan bin: Multi-process regulation > Rop-GTPase regulatory system > RopGEF guanine nucleotide exchange factor activities > exchange factor (DHR2)
Species: Setaria viridis
Database: MapMan bin assignment (PLAZA 5.0)
Identifier: 27.4.3.2
Parent bin: Multi-process regulation > Rop-GTPase regulatory system > RopGEF guanine nucleotide exchange factor activities

Genes assigned to this bin (1):
- LOC117836688 (guanine nucleotide exchange factor SPIKE 1)
